Organism: Pycnonotus jocosus. Proteins placed by automatic annotation (unreviewed entries).

Member: aminocarboxymuconate-semialdehyde decarboxylase (EC 4.1.1.45). Genes: Acmsd_0 (PYCJOC_R06933, A0A7L2P9H0), Acmsd_1 (PYCJOC_R11539, A0A7L2PHU8)
  (2Z,4Z)-2-amino-3-carboxymuconate 6-semialdehyde + H(+) = 2-aminomuconate 6-semialdehyde + CO2 [RHEA:16557]

Pathway: quinolate metabolism (secondary metabolite metabolism) in Pycnonotus jocosus.
